Pathway: Histidine metabolism - Aliarcobacter faecis
KEGG pathway afc00340
Organism: Aliarcobacter faecis (Prokaryotes > Bacteria > Campylobacterota > Aliarcobacter)
Genes are placed on KEGG's reference pathway by orthology. The organism may not use every step.
Class: Metabolism > Amino acid metabolism

Histidine biosynthesis, PRPP => histidine (module M00026, complete in this genome):
1) 5-Phospho-alpha-D-ribose 1-diphosphate <=> 1-(5-Phospho-D-ribosyl)-ATP. 1-(5-Phospho-D-ribosyl)-ATP + Diphosphate <=> ATP + 5-Phospho-alpha-D-ribose 1-diphosphate (R01071, EC 2.4.2.17). Catalysed by ATP phosphoribosyltransferase: hisG(S) (AFAEC_1907).
2) 1-(5-Phospho-D-ribosyl)-ATP => Phosphoribosyl-AMP. 1-(5-Phospho-D-ribosyl)-ATP + H2O <=> Phosphoribosyl-AMP + Diphosphate (R04035, EC 3.6.1.31). Catalysed by phosphoribosyl-AMP cyclohydrolase / phosphoribosyl-ATP pyrophosphohydrolase: hisIE (AFAEC_2186).
3) Phosphoribosyl-AMP => 5-(5-Phospho-D-ribosylaminoformimino)-1-(5-phosphoribosyl)-imidazole-4-carboxamide. Phosphoribosyl-AMP + H2O <=> 5-(5-Phospho-D-ribosylaminoformimino)-1-(5-phosphoribosyl)-imidazole-4-carboxamide (R04037, EC 3.5.4.19). Catalysed by phosphoribosyl-AMP cyclohydrolase / phosphoribosyl-ATP pyrophosphohydrolase: hisIE.
4) 5-(5-Phospho-D-ribosylaminoformimino)-1-(5-phosphoribosyl)-imidazole-4-carboxamide <=> N-(5'-Phospho-D-1'-ribulosylformimino)-5-amino-1-(5''-phospho-D-ribosyl)-4-imidazolecarboxamide (R04640, EC 5.3.1.16). Catalysed by phosphoribosylformimino-5-aminoimidazole carboxamide ribotide isomerase: hisA (AFAEC_0628).
5) N-(5'-Phospho-D-1'-ribulosylformimino)-5-amino-1-(5''-phospho-D-ribosyl)-4-imidazolecarboxamide => D-erythro-1-(Imidazol-4-yl)glycerol 3-phosphate. N-(5'-Phospho-D-1'-ribulosylformimino)-5-amino-1-(5''-phospho-D-ribosyl)-4-imidazolecarboxamide + L-Glutamine <=> D-erythro-1-(Imidazol-4-yl)glycerol 3-phosphate + 1-(5'-Phosphoribosyl)-5-amino-4-imidazolecarboxamide + L-Glutamate (R04558, EC 4.3.2.10). Catalysed by imidazole glycerol-phosphate synthase subunit HisF: hisF (AFAEC_2206); imidazole glycerol-phosphate synthase subunit HisH: hisH (AFAEC_0629).
6) D-erythro-1-(Imidazol-4-yl)glycerol 3-phosphate => 3-(Imidazol-4-yl)-2-oxopropyl phosphate. D-erythro-1-(Imidazol-4-yl)glycerol 3-phosphate <=> 3-(Imidazol-4-yl)-2-oxopropyl phosphate + H2O (R03457, EC 4.2.1.19). Catalysed by imidazoleglycerol-phosphate dehydratase: hisB (AFAEC_1390).
7) 3-(Imidazol-4-yl)-2-oxopropyl phosphate <=> L-Histidinol phosphate. L-Histidinol phosphate + 2-Oxoglutarate <=> 3-(Imidazol-4-yl)-2-oxopropyl phosphate + L-Glutamate (R03243, EC 2.6.1.9). Catalysed by histidinol-phosphate aminotransferase: hisC (AFAEC_0213).
8) L-Histidinol phosphate => L-Histidinol. L-Histidinol phosphate + H2O <=> L-Histidinol + Orthophosphate (R03013, EC 3.1.3.15). Catalysed by histidinol-phosphatase (PHP family): hisJ (AFAEC_0310).
9) L-Histidinol => L-Histidinal. L-Histidinol + NAD+ <=> L-Histidinal + NADH + H+ (R03012, EC 1.1.1.23). Catalysed by histidinol dehydrogenase: hisD (AFAEC_1833).
10) L-Histidinal => L-Histidine. L-Histidinal + H2O + NAD+ <=> L-Histidine + NADH + H+ (R01163, EC 1.1.1.23). Catalysed by histidinol dehydrogenase: hisD.

Modules complete in this genome:
* Histidine biosynthesis, PRPP => histidine (M00026)
